Enzyme classification > EC_2 transferases > EC_2.2 transferase transferring aldehyde or ketonic group
Vanilla planifolia, MapMan bin assignment (PLAZA 5.0)

Identifier: 50.2.2
Parent bin: Enzyme classification > EC_2 transferases

Genes assigned to this bin (1):
- HPP92_022434
